Carbapenem biosynthesis - Akkermansia glycaniphila
KEGG pathway agl00332
Organism: Akkermansia glycaniphila (Prokaryotes > Bacteria > Verrucomicrobiota > Akkermansia)
The steps and any description are KEGG's general ones. This genome's genes are matched to them by orthology.
Class: Metabolism > Biosynthesis of other secondary metabolites

Carbapenems are broad-spectrum beta-lactam antibiotics, which are often considered as the antibiotics of last resort. A naturally occurring carbapenem, thienamycin, was first discovered in Streptomyces cattleya. This diagram shows how a simple carbapenem, carbapenem-3-carboxylate, is synthesized from malonyl-CoA and pyrroline-5-carboxylate. For structurally complex carbapenems, such as thienamycin, olivanic acid, epi-thienamycin and carbapenems of the OA-6129 group, uncertainty remains about the mechanism and timing for the inversion of the C-5 carbapenam bridgehead, the desaturation of the C-2/C-3 bond and the attachment of the C-2 and C-6 side chains.

Reactions:
  L-Glutamate => L-Glutamyl 5-phosphate. ATP + L-Glutamate <=> ADP + L-Glutamyl 5-phosphate (R00239, EC 2.7.2.11). Catalysed by glutamate 5-kinase: PYTT_0481.
  L-Glutamyl 5-phosphate => L-Glutamate 5-semialdehyde. L-Glutamate 5-semialdehyde + Orthophosphate + NADP+ <=> L-Glutamyl 5-phosphate + NADPH + H+ (R03313, EC 1.2.1.41). Catalysed by glutamate-5-semialdehyde dehydrogenase: PYTT_0482.
